Organism: Bartonella schoenbuchensis m07a. Proteins placed by automatic annotation (unreviewed entries).

Sub-pathway: FMN from riboflavin (ATP route)
Step 1 of 1: riboflavin kinase (EC 2.7.1.26); FAD synthase (EC 2.7.7.2). Genes: ribF (m07a_11670, N6UD95)
  riboflavin + ATP = FMN + ADP + H(+) [RHEA:14357]
  FMN + ATP + H(+) = FAD + diphosphate [RHEA:17237]

Pathway: FMN biosynthesis (cofactor biosynthesis) in Bartonella schoenbuchensis m07a.
